Organism: Brenneria roseae subsp. americana. Proteins placed by automatic annotation (unreviewed entries).

Sub-pathway: agmatine from L-arginine
Step 1 of 1: arginine decarboxylase (EC 4.1.1.19). Genes: speA (B4923_00370, A0A2U1U1R9)
  L-arginine + H(+) = agmatine + CO2 [RHEA:17641]

Pathway: agmatine biosynthesis (amine and polyamine biosynthesis) in Brenneria roseae subsp. americana.
